MapMan bin: RNA biosynthesis > transcriptional regulation > WRKY transcription factor activity > WRKY-regulatory transcriptional co-factor (VQ)
Species: Populus trichocarpa
Database: MapMan bin assignment (PLAZA 5.0)
Identifier: 15.5.22.2
Parent bin: RNA biosynthesis > transcriptional regulation > WRKY transcription factor activity

Genes assigned to this bin (10):
LOC18103035, LOC7460816, LOC18096971, LOC7465557, LOC7486580, Potri.014G006400, LOC7456791, LOC18095574, LOC7467177, LOC18094168
